One subsystem of EMBL GEMs Carnobacterium alterfunditum DSM 5972 pf4, a genome-scale metabolic model of Carnobacterium alterfunditum DSM 5972 pf4: 102 reactions and 36 genes.
The model file names no subsystems; reactions are grouped by the subsystem or pathway that their identifiers have in BiGG, VMH, KEGG or MetaCyc, so a group may be only a fragment of its pathway.

- Acetoacetyl-ACP + H+ + NADPH ⇌ (3R)-3-Hydroxyacyl-[acyl-carrier protein] + NADP+ in the cytosol. 3-oxoacyl-[acyl-carrier-protein] reductase (n-C4:0) (EC 1.1.1.100), encoded by WP_034547172.1 or WP_034547932.1 or WP_034548759.1.
- (3R)-3-Hydroxyacyl-[acyl-carrier protein] → But-2-enoyl-[acyl-carrier protein] + H2O in the cytosol. 3-hydroxyacyl-[acyl-carrier-protein] dehydratase (n-C4:0) (EC 4.2.1.58), encoded by WP_034548756.1.
- But-2-enoyl-[acyl-carrier protein] + H+ + NADH → Butyryl-ACP (n-C4:0ACP) + NAD+ in the cytosol. Enoyl-[acyl-carrier-protein] reductase (NADH) (n-C4:0) (EC 2.3.1.-), encoded by WP_034548761.1.
- Butyryl-ACP (n-C4:0ACP) + H+ + Malonyl-[acyl-carrier protein] → 3-Oxohexanoyl-[acyl-carrier protein] + Acyl carrier protein + CO2 in the cytosol. 3-oxoacyl-[acyl-carrier-protein] synthase (n-C6:0) (EC 2.3.1.86), encoded by WP_034548758.1 or WP_034548763.1.
- 3-Oxohexanoyl-[acyl-carrier protein] + H+ + NADPH ⇌ (R)-3-Hydroxyhexanoyl-[acyl-carrier protein] + NADP+ in the cytosol. 3-oxoacyl-[acyl-carrier-protein] reductase (n-C6:0) (EC 2.3.1.86), encoded by WP_034547172.1 or WP_034547932.1 or WP_034548759.1.
- (R)-3-Hydroxyhexanoyl-[acyl-carrier protein] → H2O + Trans-Hex-2-enoyl-[acyl-carrier protein] in the cytosol. 3-hydroxyacyl-[acyl-carrier-protein] dehydratase (n-C6:0) (EC 4.2.1.59), encoded by WP_034548756.1.
- H+ + NADH + Trans-Hex-2-enoyl-[acyl-carrier protein] → Hexanoyl-ACP (n-C6:0ACP) + NAD+ in the cytosol. Enoyl-[acyl-carrier-protein] reductase (NADH) (n-C6:0) (EC 2.3.1.-), encoded by WP_034548761.1.
- H+ + Hexanoyl-ACP (n-C6:0ACP) + Malonyl-[acyl-carrier protein] → 3-Oxooctanoyl-[acyl-carrier protein] + Acyl carrier protein + CO2 in the cytosol. 3-oxoacyl-[acyl-carrier-protein] synthase (n-C8:0) (EC 2.3.1.86), encoded by WP_034548758.1 or WP_034548763.1.
- 3-Oxooctanoyl-[acyl-carrier protein] + H+ + NADPH ⇌ (R)-3-Hydroxyoctanoyl-[acyl-carrier protein] + NADP+ in the cytosol. 3-oxoacyl-[acyl-carrier-protein] reductase (n-C8:0) (EC 2.3.1.86), encoded by WP_034547172.1 or WP_034547932.1 or WP_034548759.1.
- (R)-3-Hydroxyoctanoyl-[acyl-carrier protein] → H2O + Trans-Oct-2-enoyl-[acyl-carrier protein] in the cytosol. 3-hydroxyacyl-[acyl-carrier-protein] dehydratase (n-C8:0) (EC 4.2.1.59), encoded by WP_034548756.1.
- H+ + NADH + Trans-Oct-2-enoyl-[acyl-carrier protein] → NAD+ + Octanoyl-ACP (n-C8:0ACP) in the cytosol. Enoyl-[acyl-carrier-protein] reductase (NADH) (n-C8:0) (EC 2.3.1.-), encoded by WP_034548761.1.
- H+ + Malonyl-[acyl-carrier protein] + Octanoyl-ACP (n-C8:0ACP) → 3-Oxodecanoyl-[acyl-carrier protein] + Acyl carrier protein + CO2 in the cytosol. 3-oxoacyl-[acyl-carrier-protein] synthase (n-C10:0) (EC 2.3.1.86), encoded by WP_034548758.1 or WP_034548763.1.
- 3-Oxodecanoyl-[acyl-carrier protein] + H+ + NADPH ⇌ (R)-3-Hydroxydecanoyl-[acyl-carrier protein] + NADP+ in the cytosol. 3-oxoacyl-[acyl-carrier-protein] reductase (n-C10:0) (EC 2.3.1.86), encoded by WP_034547172.1 or WP_034547932.1 or WP_034548759.1.
- (R)-3-Hydroxydecanoyl-[acyl-carrier protein] → H2O + Trans-Dec-2-enoyl-[acyl-carrier protein] in the cytosol. 3-hydroxyacyl-[acyl-carrier-protein] dehydratase (n-C10:0) (EC 4.2.1.59), encoded by WP_034548756.1.
- H+ + NADH + Trans-Dec-2-enoyl-[acyl-carrier protein] → Decanoyl-ACP (n-C10:0ACP) + NAD+ in the cytosol. Enoyl-[acyl-carrier-protein] reductase (NADH) (n-C10:0) (EC 2.3.1.-), encoded by WP_034548761.1.
- Decanoyl-ACP (n-C10:0ACP) + H+ + Malonyl-[acyl-carrier protein] → 3-Oxododecanoyl-[acyl-carrier protein] + Acyl carrier protein + CO2 in the cytosol. 3-oxoacyl-[acyl-carrier-protein] synthase (n-C12:0) (EC 2.3.1.86), encoded by WP_034548758.1 or WP_034548763.1.
- 3-Oxododecanoyl-[acyl-carrier protein] + H+ + NADPH ⇌ (R)-3-Hydroxydodecanoyl-[acyl-carrier protein] + NADP+ in the cytosol. 3-oxoacyl-[acyl-carrier-protein] reductase (n-C12:0) (EC 2.3.1.86), encoded by WP_034547172.1 or WP_034547932.1 or WP_034548759.1.
- (R)-3-Hydroxydodecanoyl-[acyl-carrier protein] → H2O + Trans-Dodec-2-enoyl-[acyl-carrier protein] in the cytosol. 3-hydroxyacyl-[acyl-carrier-protein] dehydratase (n-C12:0) (EC 4.2.1.59), encoded by WP_034548756.1.
- H+ + NADH + Trans-Dodec-2-enoyl-[acyl-carrier protein] → Dodecanoyl-ACP (n-C12:0ACP) + NAD+ in the cytosol. Enoyl-[acyl-carrier-protein] reductase (NADH) (n-C12:0) (EC 2.3.1.-), encoded by WP_034548761.1.
- Dodecanoyl-ACP (n-C12:0ACP) + H+ + Malonyl-[acyl-carrier protein] → 3-Oxotetradecanoyl-[acyl-carrier protein] + Acyl carrier protein + CO2 in the cytosol. 3-oxoacyl-[acyl-carrier-protein] synthase (n-C14:0) (EC 2.3.1.86), encoded by WP_034548758.1 or WP_034548763.1.
- 3-Oxotetradecanoyl-[acyl-carrier protein] + H+ + NADPH ⇌ (R)-3-Hydroxytetradecanoyl-[acyl-carrier protein] + NADP+ in the cytosol. 3-oxoacyl-[acyl-carrier-protein] reductase (n-C14:0) (EC 2.3.1.86), encoded by WP_034547172.1 or WP_034547932.1 or WP_034548759.1.
- (R)-3-Hydroxytetradecanoyl-[acyl-carrier protein] → H2O + Trans-Tetradec-2-enoyl-[acyl-carrier protein] in the cytosol. 3-hydroxyacyl-[acyl-carrier-protein] dehydratase (n-C14:0) (EC 4.2.1.59), encoded by WP_034548756.1.
- H+ + NADH + Trans-Tetradec-2-enoyl-[acyl-carrier protein] → Myristoyl-ACP (n-C14:0ACP) + NAD+ in the cytosol. Enoyl-[acyl-carrier-protein] reductase (NADH) (n-C14:0) (EC 2.3.1.-), encoded by WP_034548761.1.
- H+ + Malonyl-[acyl-carrier protein] + Myristoyl-ACP (n-C14:0ACP) → 3-Oxohexadecanoyl-[acyl-carrier protein] + Acyl carrier protein + CO2 in the cytosol. 3-oxoacyl-[acyl-carrier-protein] synthase (n-C16:0) (EC 2.3.1.86), encoded by WP_034548758.1 or WP_034548763.1.
- 3-Oxohexadecanoyl-[acyl-carrier protein] + H+ + NADPH ⇌ R-3-hydroxypalmitoyl-[acyl-carrier protein] + NADP+ in the cytosol. 3-oxoacyl-[acyl-carrier-protein] reductase (n-C16:0) (EC 2.3.1.86), encoded by WP_034547172.1 or WP_034547932.1 or WP_034548759.1.
- R-3-hydroxypalmitoyl-[acyl-carrier protein] → H2O + Trans-Hexadec-2-enoyl-[acyl-carrier protein] in the cytosol. 3-hydroxyacyl-[acyl-carrier-protein] dehydratase (n-C16:0) (EC 4.2.1.59), encoded by WP_034548756.1.
- H+ + NADH + Trans-Hexadec-2-enoyl-[acyl-carrier protein] → NAD+ + Palmitoyl-ACP (n-C16:0ACP) in the cytosol. Enoyl-[acyl-carrier-protein] reductase (NADH) (n-C16:0) (EC 1.3.1.9), encoded by WP_034548761.1.
- H+ + Malonyl-[acyl-carrier protein] + Palmitoyl-ACP (n-C16:0ACP) → 3-Oxooctadecanoyl-[acyl-carrier protein] + Acyl carrier protein + CO2 in the cytosol. 3-oxoacyl-[acyl-carrier-protein] synthase (n-C18:0) (EC 2.3.1.41), encoded by WP_034548758.1 or WP_034548763.1.
- 3-Oxooctadecanoyl-[acyl-carrier protein] + H+ + NADPH ⇌ (R)-3-Hydroxyoctadecanoyl-[acyl-carrier protein] + NADP+ in the cytosol. 3-oxoacyl-[acyl-carrier-protein] reductase (n-C18:0) (EC 1.1.1.100), encoded by WP_034547172.1 or WP_034547932.1 or WP_034548759.1.
- (R)-3-Hydroxyoctadecanoyl-[acyl-carrier protein] → H2O + Trans-octadec-2-enoyl-[acyl-carrier protein] in the cytosol. 3-hydroxyacyl-[acyl-carrier-protein] dehydratase (n-C18:0) (EC 4.2.1.61), encoded by WP_034548756.1.
- H+ + NADH + Trans-octadec-2-enoyl-[acyl-carrier protein] → NAD+ + Octadecanoyl-ACP (n-C18:0ACP) in the cytosol. Enoyl-[acyl-carrier-protein] reductase (NADH) (n-C18:0) (EC 1.3.1.9), encoded by WP_034548761.1.
- Acyl carrier protein + ATP + Tetradecanoate (n-C14:0) → AMP + Myristoyl-ACP (n-C14:0ACP) + Diphosphate in the cytosol. Acyl-[acyl-carrier-protein] synthetase (n-C14:0) (EC 6.2.1.20), no gene assigned.
- Acyl carrier protein + ATP + Tetradecenoate (n-C14:1) → AMP + Diphosphate + Cis-tetradec-7-enoyl-[acyl-carrier protein] (n-C14:1) in the cytosol. Acyl-[acyl-carrier-protein] synthetase  (n-C14:1) (EC 6.2.1.20), no gene assigned.
- H+ + Malonyl-[acyl-carrier protein] + Cis-tetradec-7-enoyl-[acyl-carrier protein] (n-C14:1) → 3-oxo-cis-palm-9-eoyl-[acyl-carrier protein] + Acyl carrier protein + CO2 in the cytosol. 3-oxoacyl-[acyl-carrier-protein] synthase (n-C16:1) (EC 2.3.1.41), encoded by WP_034548758.1 or WP_034548763.1.
- 3-oxo-cis-palm-9-eoyl-[acyl-carrier protein] + H+ + NADPH → (R)-3-hydroxy-cis-palm-9-eoyl-[acyl-carrier protein] + NADP+ in the cytosol. 3-oxoacyl-[acyl-carrier-protein] reductase (n-C16:1) (EC 1.1.1.100), encoded by WP_034547172.1 or WP_034547932.1 or WP_034548759.1.
- (R)-3-hydroxy-cis-palm-9-eoyl-[acyl-carrier protein] → H2O + Trans-3-cis-9-palmitoleoyl-[acyl-carrier protein] in the cytosol. 3-hydroxyacyl-[acyl-carrier-protein] dehydratase (n-C16:1) (EC 4.2.1.61), encoded by WP_034548756.1.
- H+ + NADH + Trans-3-cis-9-palmitoleoyl-[acyl-carrier protein] → Cis-hexadec-9-enoyl-[acyl-carrier protein] (n-C16:1) + NAD+ in the cytosol. Enoyl-[acyl-carrier-protein] reductase (NADH) (n-C16:1) (EC 1.3.1.9), encoded by WP_034548761.1.
- H+ + Cis-hexadec-9-enoyl-[acyl-carrier protein] (n-C16:1) + Malonyl-[acyl-carrier protein] → 3-oxo-cis-vacc-11-enoyl-[acyl-carrier protein] + Acyl carrier protein + CO2 in the cytosol. 3-oxoacyl-[acyl-carrier-protein] synthase (n-C18:1) (EC 2.3.1.179), encoded by WP_034548758.1 or WP_034548763.1.
- 3-oxo-cis-vacc-11-enoyl-[acyl-carrier protein] + H+ + NADPH → (R)-3-hydroxy-cis-vacc-11-enoyl-[acyl-carrier protein] + NADP+ in the cytosol. 3-oxoacyl-[acyl-carrier-protein] reductase (n-C18:1) (EC 1.1.1.100), encoded by WP_034547172.1 or WP_034547932.1 or WP_034548759.1.
- (R)-3-hydroxy-cis-vacc-11-enoyl-[acyl-carrier protein] → H2O + Trans-3-cis-11-vacceoyl-[acyl-carrier protein] in the cytosol. 3-hydroxyacyl-[acyl-carrier-protein] dehydratase (n-C18:1) (EC 4.2.1.61), encoded by WP_034548756.1.
- H+ + NADH + Trans-3-cis-11-vacceoyl-[acyl-carrier protein] → NAD+ + Cis-octadec-11-enoyl-[acyl-carrier protein] (n-C18:1) in the cytosol. Enoyl-[acyl-carrier-protein] reductase (NADH) (n-C18:1) (EC 1.3.1.9), encoded by WP_034548761.1.
- Acyl carrier protein + ATP + Hexadecanoate (n-C16:0) → AMP + Palmitoyl-ACP (n-C16:0ACP) + Diphosphate in the cytosol. Acyl-[acyl-carrier-protein] synthetase  (n-C16:0) (EC 6.2.1.20), no gene assigned.
- Acyl carrier protein + ATP + Hexadecenoate (n-C16:1) → AMP + Cis-hexadec-9-enoyl-[acyl-carrier protein] (n-C16:1) + Diphosphate in the cytosol. Acyl-[acyl-carrier-protein] synthetase  (n-C16:1), no gene assigned.
- Acyl carrier protein + ATP + Octadecenoate (n-C18:1) → AMP + Cis-octadec-11-enoyl-[acyl-carrier protein] (n-C18:1) + Diphosphate in the cytosol. Acyl-[acyl-carrier-protein] synthetase  (n-C18:1), no gene assigned.
- Acyl carrier protein + ATP + Octadecanoate (n-C18:0) → AMP + Octadecanoyl-ACP (n-C18:0ACP) + Diphosphate in the cytosol. Acyl-[acyl-carrier-protein] synthetase  (n-C18:0) (EC 6.2.1.20), no gene assigned.
- Acyl carrier protein + ATP + Dodecanoate (n-C12:0) → AMP + Dodecanoyl-ACP (n-C12:0ACP) + Diphosphate in the cytosol. Acyl-[acyl-carrier-protein] synthetase  (n-C12:0) (EC 6.2.1.), no gene assigned.
- Acyl carrier protein + ATP + Decanoate (n-C10:0) → AMP + Decanoyl-ACP (n-C10:0ACP) + Diphosphate in the cytosol. Acyl-[acyl-carrier-protein] synthetase  (n-C10:0) (EC 6.2.1.20), no gene assigned.
- Trans-Dec-2-enoyl-[acyl-carrier protein] ⇌ Cis-dec-3-enoyl-[acyl-carrier protein] (n-C10:1) in the cytosol. Trans-2-decenoyl-ACP isomerase, no gene assigned.
- Cis-dec-3-enoyl-[acyl-carrier protein] (n-C10:1) + H+ + Malonyl-[acyl-carrier protein] → 3-oxo-cis-dodec-5-enoyl-[acyl-carrier protein] + Acyl carrier protein + CO2 in the cytosol. 3-oxoacyl-[acyl-carrier-protein] synthase (n-C12:1) (EC 2.3.1.41), encoded by WP_034548758.1 or WP_034548763.1.
- 3-oxo-cis-dodec-5-enoyl-[acyl-carrier protein] + H+ + NADPH → (R)-3-hydroxy-cis-dodec-5-enoyl-[acyl-carrier protein] + NADP+ in the cytosol. 3-oxoacyl-[acyl-carrier-protein] reductase (n-C12:1) (EC 1.1.1.100), encoded by WP_034547172.1 or WP_034547932.1 or WP_034548759.1.
- (R)-3-hydroxy-cis-dodec-5-enoyl-[acyl-carrier protein] → H2O + Trans-3-cis-5-dodecenoyl-[acyl-carrier protein] in the cytosol. 3-hydroxyacyl-[acyl-carrier-protein] dehydratase (n-C12:1) (EC 4.2.1.61), encoded by WP_034548756.1.
- H+ + NADH + Trans-3-cis-5-dodecenoyl-[acyl-carrier protein] → Cis-dodec-5-enoyl-[acyl-carrier protein] (n-C12:1) + NAD+ in the cytosol. Enoyl-[acyl-carrier-protein] reductase (NADH) (n-C12:1) (EC 1.3.1.9), encoded by WP_034548761.1.
- Cis-dodec-5-enoyl-[acyl-carrier protein] (n-C12:1) + H+ + Malonyl-[acyl-carrier protein] → 3-oxo-cis-myristol-7-eoyl-[acyl-carrier protein] + Acyl carrier protein + CO2 in the cytosol. 3-oxoacyl-[acyl-carrier-protein] synthase (n-C14:1) (EC 2.3.1.41), encoded by WP_034548758.1 or WP_034548763.1.
- 3-oxo-cis-myristol-7-eoyl-[acyl-carrier protein] + H+ + NADPH → (R)-3-hydroxy-cis-myristol-7-eoyl-[acyl-carrier protein] + NADP+ in the cytosol. 3-oxoacyl-[acyl-carrier-protein] reductase (n-C14:1) (EC 1.1.1.100), encoded by WP_034547172.1 or WP_034547932.1 or WP_034548759.1.
- (R)-3-hydroxy-cis-myristol-7-eoyl-[acyl-carrier protein] → H2O + Trans-3-cis-7-myristoleoyl-[acyl-carrier protein] in the cytosol. 3-hydroxyacyl-[acyl-carrier-protein] dehydratase (n-C14:1) (EC 4.2.1.61), encoded by WP_034548756.1.
- H+ + NADH + Trans-3-cis-7-myristoleoyl-[acyl-carrier protein] → NAD+ + Cis-tetradec-7-enoyl-[acyl-carrier protein] (n-C14:1) in the cytosol. Enoyl-[acyl-carrier-protein] reductase (NADH) (n-C14:1) (EC 1.3.1.9), encoded by WP_034548761.1.
- 2 D-Alanine + ATP ⇌ ADP + D-Alanyl-D-alanine + H+ + Phosphate in the cytosol. D-alanine-D-alanine ligase (reversible) (EC 6.3.2.4), encoded by WP_034547367.1.
- D-Alanyl-D-alanine + ATP + UDP-N-acetylmuramoyl-L-alanyl-D-gamma-glutamyl-meso-2,6-diaminopimelate → ADP + H+ + Phosphate + UDP-N-acetylmuramoyl-L-alanyl-D-glutamyl-meso-2,6-diaminopimeloyl-D-alanyl-D-alanine in the cytosol. UDP-N-acetylmuramoyl-L-alanyl-D-glutamyl-meso-2,6-diaminopimeloyl-D-alanyl-D-alanine synthetase (EC 6.3.2.10), encoded by WP_034547368.1.
- Undecaprenyl phosphate + UDP-N-acetylmuramoyl-L-alanyl-D-glutamyl-meso-2,6-diaminopimeloyl-D-alanyl-D-alanine → Undecaprenyl-diphospho-N-acetylmuramoyl-L-alanyl-D-glutamyl-meso-2,6-diaminopimeloyl-D-alanyl-D-alanine + UMP in the cytosol. Phospho-N-acetylmuramoyl-pentapeptide-transferase (meso-2,6-diaminopimelate) (EC 2.7.8.13), encoded by WP_034548202.1.
- UDP-N-acetyl-D-glucosamine + Undecaprenyl-diphospho-N-acetylmuramoyl-L-alanyl-D-glutamyl-meso-2,6-diaminopimeloyl-D-alanyl-D-alanine → H+ + Undecaprenyl-diphospho-N-acetylmuramoyl-(N-acetylglucosamine)-L-ala-D-glu-meso-2,6-diaminopimeloyl-D-ala-D-ala + UDP in the cytosol. UDP-N-acetylglucosamine-N-acetylmuramyl-(pentapeptide)pyrophosphoryl-undecaprenol N-acetylglucosamine transferase (EC 2.4.1.227), encoded by WP_034548207.1.
- Decanoyl-CoA (n-C10:0CoA) + H2O → CoA + Decanoate (n-C10:0) + H+ in the cytosol. Fatty-acid-CoA thioesterase (decanoate) (EC 3.1.2.2), no gene assigned.
- H2O + Palmitoyl-CoA (n-C16:0CoA) → CoA + H+ + Hexadecanoate (n-C16:0) in the cytosol. Fatty-acid-CoA thioesterase (hexadecanoate) (EC 3.1.2.22), encoded by WP_034548819.1.
- H2O + Octadecenoyl-CoA (n-C18:1CoA) → CoA + H+ + Octadecenoate (n-C18:1) in the cytosol. Fatty-acid-CoA thioesterase (octadecenoate), no gene assigned.
- H2O + Octanoyl-CoA (n-C8:0CoA) → CoA + H+ + Octanoate (n-C8:0) in the cytosol. Fatty-acid-CoA thioesterase (octanoate), no gene assigned.
- ATP [cytosol] + CoA [cytosol] + Dodecanoate (n-C12:0) [periplasm] + H+ [periplasm] → AMP [cytosol] + Dodecanoyl-CoA (n-C12:0CoA) [cytosol] + H+ [cytosol] + Diphosphate [cytosol]. Fatty-acid-CoA ligase (dodecanoate transport via vectoral Co-A coupling), no gene assigned.
- ATP [cytosol] + CoA [cytosol] + H+ [periplasm] + Tetradecanoate (n-C14:0) [periplasm] → AMP [cytosol] + H+ [cytosol] + Diphosphate [cytosol] + Tetradecanoyl-CoA (n-C14:0CoA) [cytosol]. Fatty-acid-CoA ligase (tetradecanoate transport via vectoral Co-A coupling), no gene assigned.
- H2O + Tetradecanoyl-CoA (n-C14:0CoA) → CoA + H+ + Tetradecanoate (n-C14:0) in the cytosol. Fatty-acid-CoA thioesterase (tetradecanoate) (EC 3.1.2.2), encoded by WP_034548819.1.
- ATP [cytosol] + CoA [cytosol] + H+ [periplasm] + Tetradecenoate (n-C14:1) [periplasm] → AMP [cytosol] + H+ [cytosol] + Diphosphate [cytosol] + Tetradecenoyl-CoA (n-C14:1CoA) [cytosol]. Fatty-acid-CoA ligase (tetradecenoate transport via vectoral Co-A coupling), no gene assigned.
- H2O + Tetradecenoyl-CoA (n-C14:1CoA) → CoA + H+ + Tetradecenoate (n-C14:1) in the cytosol. Fatty-acid-CoA thioesterase (tetradecenoate), no gene assigned.
- ATP [cytosol] + CoA [cytosol] + H+ [periplasm] + Hexadecenoate (n-C16:1) [periplasm] → AMP [cytosol] + H+ [cytosol] + Hexadecenoyl-CoA (n-C16:1CoA) [cytosol] + Diphosphate [cytosol]. Fatty-acid-CoA ligase (hexadecenoate transport via vectoral Co-A coupling), no gene assigned.
- H2O + Hexadecenoyl-CoA (n-C16:1CoA) → CoA + H+ + Hexadecenoate (n-C16:1) in the cytosol. Fatty-acid-CoA thioesterase (hexadecenoate), encoded by WP_034548819.1.
- ATP [cytosol] + CoA [cytosol] + H+ [periplasm] + Octadecanoate (n-C18:0) [periplasm] → AMP [cytosol] + H+ [cytosol] + Diphosphate [cytosol] + Stearoyl-CoA (n-C18:0CoA) [cytosol]. Fatty-acid-CoA ligase (octadecanoate transport via vectoral Co-A coupling), no gene assigned.
- Acetyl-CoA + D-Glucosamine 1-phosphate → N-Acetyl-D-glucosamine 1-phosphate + CoA + H+ in the cytosol. Glucosamine-1-phosphate N-acetyltransferase (EC 2.3.1.157), encoded by WP_034547215.1.
- N-Acetyl-D-glucosamine 1-phosphate + H+ + UTP → Diphosphate + UDP-N-acetyl-D-glucosamine in the cytosol. UDP-N-acetylglucosamine diphosphorylase (EC 2.7.7.23), encoded by WP_034547215.1.
- Phosphoenolpyruvate + UDP-N-acetyl-D-glucosamine → Phosphate + UDP-N-acetyl-3-O-(1-carboxyvinyl)-D-glucosamine in the cytosol. UDP-N-acetylglucosamine 1-carboxyvinyltransferase (EC 2.5.1.7), encoded by WP_034545730.1 or WP_034547340.1.
- H+ + NADPH + UDP-N-acetyl-3-O-(1-carboxyvinyl)-D-glucosamine → NADP+ + UDP-N-acetylmuramate in the cytosol. UDP-N-acetylenolpyruvoylglucosamine reductase (EC 1.3.1.98), encoded by WP_034548904.1.
- L-Alanine + ATP + UDP-N-acetylmuramate → ADP + H+ + Phosphate + UDP-N-acetylmuramoyl-L-alanine in the cytosol. UDP-N-acetylmuramoyl-L-alanine synthetase (EC 6.3.2.8), encoded by WP_034548042.1.
- ATP + D-Glutamate + UDP-N-acetylmuramoyl-L-alanine → ADP + H+ + Phosphate + UDP-N-acetylmuramoyl-L-alanyl-D-glutamate in the cytosol. UDP-N-acetylmuramoyl-L-alanyl-D-glutamate synthetase (EC 6.3.2.9), encoded by WP_034548204.1.
- Meso-2,6-Diaminoheptanedioate + ATP + UDP-N-acetylmuramoyl-L-alanyl-D-glutamate → ADP + H+ + Phosphate + UDP-N-acetylmuramoyl-L-alanyl-D-gamma-glutamyl-meso-2,6-diaminopimelate in the cytosol. UDP-N-acetylmuramoyl-L-alanyl-D-glutamyl-meso-2,6-diaminopimelate synthetase (EC 6.3.2.13), encoded by WP_034545536.1 or WP_034545767.1 or WP_034548199.1.
- CTP + D-Glucose 1-phosphate + H+ ⇌ Diphosphate + CDP-glucose in the cytosol. Alpha-D-glucose cytidylyltransferase (EC 2.7.7.33), no gene assigned.
- CDP-glucose → H2O + CDP-4-dehydro-6-deoxy-D-glucose in the cytosol. CDP glucose 4 6 dehydratase (EC 4.2.1.45), no gene assigned.
- H+ + NADH + CDP-4-dehydro-6-deoxy-D-glucose → H2O + NAD+ + CDP-4-dehydro-3-6-dideoxy-D-glucose in the cytosol. CDP 4 dehydro 6 deoxyglucose reductase, no gene assigned.
- H+ + NADH + CDP-4-dehydro-3-6-dideoxy-D-glucose → NAD+ + CDP-abequose in the cytosol. CDP abequose synthase, no gene assigned.
- DTTP + D-Glucose 1-phosphate + H+ → DTDPglucose + Diphosphate in the cytosol. Glucose-1-phosphate thymidylyltransferase (EC 2.7.7.24), encoded by WP_034545425.1.
- DTDPglucose → DTDP-4-dehydro-6-deoxy-D-glucose + H2O in the cytosol. DTDPglucose 4,6-dehydratase (EC 4.2.1.46), encoded by WP_034545369.1 or WP_034545419.1.
- DTDP-4-dehydro-6-deoxy-D-glucose → DTDP-4-dehydro-6-deoxy-L-mannose in the cytosol. DTDP-4-dehydrorhamnose 3,5-epimerase (EC 5.1.3.13), encoded by WP_034545372.1 or WP_034545422.1.
- DTDP-4-dehydro-6-deoxy-L-mannose + H+ + NADPH → DTDP-L-rhamnose + NADP+ in the cytosol. DTDP-4-dehydrorhamnose reductase (EC 1.1.1.133), encoded by WP_034545417.1.
- D-Glucose 1-phosphate + H+ + UTP → Diphosphate + UDPglucose in the cytosol. UTP-glucose-1-phosphate uridylyltransferase (irreversible) (EC 2.7.7.9), encoded by WP_034545405.1 or WP_034547489.1.
- H2O + 2 NAD+ + UDPglucose → 3 H+ + 2 NADH + UDP-D-glucuronate in the cytosol. UDPglucose 6-dehydrogenase (EC 1.1.1.22), encoded by WP_034545407.1.
- D-Fructose 6-phosphate + L-Glutamine → D-Glucosamine 6-phosphate + L-Glutamate in the cytosol. Glutamine-fructose-6-phosphate transaminase (EC 2.6.1.16), encoded by WP_034545195.1.
- D-Glucosamine 1-phosphate ⇌ D-Glucosamine 6-phosphate in the cytosol. Phosphoglucosamine mutase (EC 5.4.2.10), encoded by WP_034547396.1.
- D-Glutamate ⇌ L-Glutamate in the cytosol. Glutamate racemase (EC 5.1.1.3), encoded by WP_034547821.1.
- GDP + H+ + D-Mannose 1-phosphate → GDP-D-mannose + Phosphate in the cytosol. Mannose-1-phosphate guanylyltransferase (GDP) (EC 2.7.7.22), no gene assigned.
- H2O + 1D-myo-Inositol 1-phosphate → Myo-Inositol + Phosphate in the cytosol. Myo-inositol 1-phosphatase (EC 3.1.3.25), encoded by WP_034548403.1.
- 2 Undecaprenyl-diphospho-N-acetylmuramoyl-(N-acetylglucosamine)-L-ala-D-glu-meso-2,6-diaminopimeloyl-D-ala-D-ala → 2 H+ + Two linked disacharide pentapeptide murein units (uncrosslinked, middle of chain) + 2 Undecaprenyl diphosphate in the extracellular space. Murein polymerizing transglycosylase, encoded by WP_034548556.1.
- Two linked disacharide pentapeptide murein units (uncrosslinked, middle of chain) → D-Alanine + Two disacharide linked murein units, pentapeptide crosslinked tetrapeptide (A2pm->D-ala) (middle of chain) in the extracellular space. Murein crosslinking transpeptidase 1A:(A2pm->D-ala) (periplasm), encoded by WP_034548556.1.
- Two linked disacharide pentapeptide murein units (uncrosslinked, middle of chain) → D-Alanyl-D-alanine + Two disacharide linked murein units, pentapeptide corsslinked tripeptide (A2pm->A2pm) (middle of chain) in the extracellular space. Murein crosslinking transpeptidase 1B:(A2pm->A2pm) (periplasm), encoded by WP_034548556.1.
- Two linked disacharide pentapeptide murein units (uncrosslinked, middle of chain) + Undecaprenyl-diphospho-N-acetylmuramoyl-(N-acetylglucosamine)-L-ala-D-glu-meso-2,6-diaminopimeloyl-D-ala-D-ala → H+ + Three linked disacharide pentapeptide murein units (uncrosslinked, middle of chain) + Undecaprenyl diphosphate in the extracellular space. Murein polymerizing transglycosylase 2 (three linked units), encoded by WP_034548556.1.
- Three linked disacharide pentapeptide murein units (uncrosslinked, middle of chain) → 2 D-Alanine + Three disacharide linked murein units (pentapeptide crosslinked tetrapeptide (A2pm->D-ala) tetrapeptide corsslinked tetrapeptide (A2pm->D-ala)) (middle of chain) in the extracellular space. Murein crosslinking transpeptidase 1A:(A2pm->D-ala) (periplasm), encoded by WP_034548556.1.
- H2O + Undecaprenyl diphosphate → H+ + Phosphate + Undecaprenyl phosphate in the extracellular space. Undecaprenyl-diphosphatase (periplasm), encoded by WP_034545819.1.
- Acetyl-CoA + Undecaprenyl diphosphate galactose-rhamnose-mannose-abequose → CoA + Undecaprenyl diphosphate galactose-rhamnose-mannose-abequose-acetyl in the cytosol. O-antigen Acetyl-Transferase, no gene assigned.
- H2O + Undecaprenyl diphosphate → H+ + Phosphate + Undecaprenyl phosphate in the cytosol. Undecaprenyl-diphosphatase, encoded by WP_034545819.1.

Genes: WP_034548756.1, WP_034547172.1, WP_034547932.1, WP_034548759.1, WP_034548758.1, WP_034548763.1, WP_034547367.1, WP_034548761.1, WP_034548819.1, WP_034547215.1, WP_034545425.1, WP_034545405.1, WP_034547489.1, WP_034545195.1, WP_034547821.1, WP_034548556.1, WP_034548403.1, WP_034548202.1, WP_034547396.1, WP_034545372.1, WP_034545422.1, WP_034545417.1, WP_034545369.1, WP_034545419.1, WP_034545536.1, WP_034545767.1, WP_034548199.1, WP_034545730.1, WP_034547340.1, WP_034548207.1, WP_034548204.1, WP_034548042.1, WP_034548904.1, WP_034545819.1, WP_034545407.1, WP_034547368.1

Subsystem: Cell Envelope Biosynthesis